A KEGG organism pathway
Organism: Labilibaculum antarcticum (Prokaryotes > Bacteria > Bacteroidota > Labilibaculum)
The steps and any description are KEGG's general ones. This genome's genes are matched to them by orthology.

## Reactions
  UDP-N-acetyl-alpha-D-glucosamine => UDP-N-acetyl-3-(1-carboxyvinyl)-D-glucosamine. Phosphoenolpyruvate + UDP-N-acetyl-alpha-D-glucosamine <=> UDP-N-acetyl-3-(1-carboxyvinyl)-D-glucosamine + Orthophosphate (R00660, EC 2.5.1.7). Catalysed by UDP-N-acetylglucosamine 1-carboxyvinyltransferase: ALGA_1173.
  UDP-N-acetyl-3-(1-carboxyvinyl)-D-glucosamine => UDP-N-acetylmuramate. UDP-N-acetylmuramate + NAD+ <=> UDP-N-acetyl-3-(1-carboxyvinyl)-D-glucosamine + NADH + H+ (R03191, EC 1.3.1.98). Catalysed by UDP-N-acetylmuramate dehydrogenase: ALGA_2983.
  UDP-N-acetylmuramate => UDP-N-acetylmuramoyl-L-alanine. ATP + UDP-N-acetylmuramate + L-Alanine <=> ADP + Orthophosphate + UDP-N-acetylmuramoyl-L-alanine (R03193, EC 6.3.2.8). Catalysed by UDP-N-acetylmuramate--alanine ligase: ALGA_2289.
  UDP-N-acetylmuramoyl-L-alanine => UDP-N-acetylmuramoyl-L-alanyl-D-glutamate. ATP + UDP-N-acetylmuramoyl-L-alanine + D-Glutamate <=> ADP + Orthophosphate + UDP-N-acetylmuramoyl-L-alanyl-D-glutamate (R02783, EC 6.3.2.9). Catalysed by UDP-N-acetylmuramoylalanine--D-glutamate ligase: ALGA_2286.
  UDP-N-acetylmuramoyl-L-alanyl-gamma-D-glutamyl-L-lysine + D-Alanyl-D-alanine => UDPMurNAc(oyl-L-Ala-D-gamma-Glu-L-Lys-D-Ala-D-Ala). ATP + UDP-N-acetylmuramoyl-L-alanyl-gamma-D-glutamyl-L-lysine + D-Alanyl-D-alanine <=> ADP + Orthophosphate + UDPMurNAc(oyl-L-Ala-D-gamma-Glu-L-Lys-D-Ala-D-Ala) (R04573, EC 6.3.2.10). Catalysed by Alr-MurF fusion protein: ALGA_2375; UDP-N-acetylmuramoyl-tripeptide--D-alanyl-D-alanine ligase: ALGA_0996.
  UDPMurNAc(oyl-L-Ala-D-gamma-Glu-L-Lys-D-Ala-D-Ala) + di-trans,poly-cis-Undecaprenyl phosphate => MurAc(oyl-L-Ala-D-gamma-Glu-L-Lys-D-Ala-D-Ala)-diphospho-undecaprenol. UDPMurNAc(oyl-L-Ala-D-gamma-Glu-L-Lys-D-Ala-D-Ala) + di-trans,poly-cis-Undecaprenyl phosphate <=> UMP + MurAc(oyl-L-Ala-D-gamma-Glu-L-Lys-D-Ala-D-Ala)-diphospho-undecaprenol (R05629, EC 2.7.8.13). Catalysed by phospho-N-acetylmuramoyl-pentapeptide-transferase: ALGA_2285.
  MurAc(oyl-L-Ala-D-gamma-Glu-L-Lys-D-Ala-D-Ala)-diphospho-undecaprenol => Undecaprenyl-diphospho-N-acetylmuramoyl-(N-acetylglucosamine)-L-alanyl-gamma-D-glutamyl-L-lysyl-D-alanyl-D-alanine. MurAc(oyl-L-Ala-D-gamma-Glu-L-Lys-D-Ala-D-Ala)-diphospho-undecaprenol + UDP-N-acetyl-alpha-D-glucosamine <=> Undecaprenyl-diphospho-N-acetylmuramoyl-(N-acetylglucosamine)-L-alanyl-gamma-D-glutamyl-L-lysyl-D-alanyl-D-alanine + UDP (R05662, EC 2.4.1.227). Catalysed by UDP-N-acetylglucosamine--N-acetylmuramyl-(pentapeptide) pyrophosphoryl-undecaprenol N-acetylglucosamine transferase: ALGA_2288.
  UDP-N-acetylmuramoyl-L-alanyl-D-glutamate => UDP-N-acetylmuramoyl-L-alanyl-gamma-D-glutamyl-meso-2,6-diaminopimelate. ATP + UDP-N-acetylmuramoyl-L-alanyl-D-glutamate + meso-2,6-Diaminoheptanedioate <=> ADP + Orthophosphate + UDP-N-acetylmuramoyl-L-alanyl-gamma-D-glutamyl-meso-2,6-diaminopimelate (R02788, EC 6.3.2.13). Catalysed by UDP-N-acetylmuramoyl-L-alanyl-D-glutamate--2,6-diaminopimelate ligase: ALGA_2284.
  UDP-N-acetylmuramoyl-L-alanyl-gamma-D-glutamyl-meso-2,6-diaminopimelate + D-Alanyl-D-alanine => UDP-N-acetylmuramoyl-L-alanyl-D-glutamyl-6-carboxy-L-lysyl-D-alanyl-D-alanine. ATP + UDP-N-acetylmuramoyl-L-alanyl-gamma-D-glutamyl-meso-2,6-diaminopimelate + D-Alanyl-D-alanine <=> ADP + Orthophosphate + UDP-N-acetylmuramoyl-L-alanyl-D-glutamyl-6-carboxy-L-lysyl-D-alanyl-D-alanine (R04617, EC 6.3.2.10). Catalysed by Alr-MurF fusion protein: ALGA_2375; UDP-N-acetylmuramoyl-tripeptide--D-alanyl-D-alanine ligase: ALGA_0996.
  UDP-N-acetylmuramoyl-L-alanyl-D-glutamyl-6-carboxy-L-lysyl-D-alanyl-D-alanine + di-trans,poly-cis-Undecaprenyl phosphate => Undecaprenyl-diphospho-N-acetylmuramoyl-L-alanyl-D-glutamyl-meso-2,6-diaminopimeloyl-D-alanyl-D-alanine. UDP-N-acetylmuramoyl-L-alanyl-D-glutamyl-6-carboxy-L-lysyl-D-alanyl-D-alanine + di-trans,poly-cis-Undecaprenyl phosphate <=> UMP + Undecaprenyl-diphospho-N-acetylmuramoyl-L-alanyl-D-glutamyl-meso-2,6-diaminopimeloyl-D-alanyl-D-alanine (R05630, EC 2.7.8.13). Catalysed by phospho-N-acetylmuramoyl-pentapeptide-transferase: ALGA_2285.
  Undecaprenyl-diphospho-N-acetylmuramoyl-L-alanyl-D-glutamyl-meso-2,6-diaminopimeloyl-D-alanyl-D-alanine => Undecaprenyl-diphospho-N-acetylmuramoyl-(N-acetylglucosamine)-L-alanyl-D-glutamyl-meso-2,6-diaminopimeloyl-D-alanyl-D-alanine. Undecaprenyl-diphospho-N-acetylmuramoyl-L-alanyl-D-glutamyl-meso-2,6-diaminopimeloyl-D-alanyl-D-alanine + UDP-N-acetyl-alpha-D-glucosamine <=> Undecaprenyl-diphospho-N-acetylmuramoyl-(N-acetylglucosamine)-L-alanyl-D-glutamyl-meso-2,6-diaminopimeloyl-D-alanyl-D-alanine + UDP (R05032, EC 2.4.1.227). Catalysed by UDP-N-acetylglucosamine--N-acetylmuramyl-(pentapeptide) pyrophosphoryl-undecaprenol N-acetylglucosamine transferase: ALGA_2288.
  UDP-N-acetyl-3-(1-carboxyvinyl)-D-glucosamine => UDP-N-acetylmuramate. UDP-N-acetylmuramate + NADP+ <=> UDP-N-acetyl-3-(1-carboxyvinyl)-D-glucosamine + NADPH + H+ (R03192, EC 1.3.1.98). Catalysed by UDP-N-acetylmuramate dehydrogenase: ALGA_2983.
  D-Alanine <=> D-Alanyl-D-alanine. ATP + 2 D-Alanine <=> ADP + Orthophosphate + D-Alanyl-D-alanine (R01150, EC 6.3.2.4). Catalysed by D-alanine-D-alanine ligase: ALGA_2341.
  trans,trans-Farnesyl diphosphate => di-trans,poly-cis-Undecaprenyl diphosphate. trans,trans-Farnesyl diphosphate + 8 Isopentenyl diphosphate <=> di-trans,poly-cis-Undecaprenyl diphosphate + 8 Diphosphate (R06447, EC 2.5.1.31). Catalysed by undecaprenyl diphosphate synthase: ALGA_1085.
  di-trans,poly-cis-Undecaprenyl diphosphate => di-trans,poly-cis-Undecaprenyl phosphate. di-trans,poly-cis-Undecaprenyl diphosphate + H2O <=> di-trans,poly-cis-Undecaprenyl phosphate + Orthophosphate (R05627, EC 3.6.1.27). Catalysed by undecaprenyl-diphosphatase: ALGA_1639; undecaprenyl-diphosphatase: ALGA_0541, ALGA_1726.

## Other genes on the map
  ALGA_2283: hypothetical protein [K03587; EC 3.4.16.4]
  ALGA_2287: cell cycle protein [K03588; EC 2.4.99.28]
  ALGA_1935: penicillin-binding protein [K05366; EC 2.4.99.28, 3.4.16.4]
  ALGA_3338: hypothetical protein [K05366; EC 2.4.99.28, 3.4.16.4]
  ALGA_2863: penicillin-binding protein 1C [K05367; EC 2.4.99.28]
  ALGA_1311: penicillin-binding protein 2 [K05515; EC 3.4.16.4]
  ALGA_1310: peptidoglycan glycosyltransferase [K05837; EC 2.4.99.28]
  ALGA_0962: D-alanyl-D-alanine carboxypeptidase/D-alanyl-D-alanine-endopeptidase [K07259; EC 3.4.16.4, 3.4.21.-]

Name of this pathway: Peptidoglycan biosynthesis - Labilibaculum antarcticum
KEGG pathway mbas00550
Class: Metabolism > Glycan biosynthesis and metabolism

Peptidoglycan is a macromolecule made of long aminosugar strands cross-linked by short peptides. It forms the cell wall in bacteria surrounding the cytoplasmic membrane. The glycan strands are typically comprised of repeating N-acetylglucosamine (GlcNAc) and N-acetylmuramic acid (MurNAc) disaccharides. Each MurNAc is linked to a peptide of three to five amino acid residues. Disaccharide subunits are first assembled on the cytoplasmic side of the bacterial membrane on a polyisoprenoid anchor (lipid I and II). Polymerization of disaccharide subunits by transglycosylases and cross-linking of glycan strands by transpeptidases occur on the other side of the membrane. Bacterial cell wall biosynthesis inhibitors form a major class of antibiotics.
